Tp57577_TGAC_v2_gene11119 targets (part 2 of 2)
Trifolium pratense, PlantRegMap

Method: promoter scan with the factor's binding motif, no further support

Genes with the motif in their promoter, continued:
Tp57577_TGAC_v2_gene28617, Tp57577_TGAC_v2_gene28622, Tp57577_TGAC_v2_gene28623, Tp57577_TGAC_v2_gene28633, Tp57577_TGAC_v2_gene28637, Tp57577_TGAC_v2_gene28651, Tp57577_TGAC_v2_gene28666, Tp57577_TGAC_v2_gene28684, Tp57577_TGAC_v2_gene28718, Tp57577_TGAC_v2_gene2874, Tp57577_TGAC_v2_gene28740, Tp57577_TGAC_v2_gene28747, Tp57577_TGAC_v2_gene28751, Tp57577_TGAC_v2_gene28799, Tp57577_TGAC_v2_gene28805, Tp57577_TGAC_v2_gene28807, Tp57577_TGAC_v2_gene28836, Tp57577_TGAC_v2_gene28863, Tp57577_TGAC_v2_gene28886, Tp57577_TGAC_v2_gene28900, Tp57577_TGAC_v2_gene2892, Tp57577_TGAC_v2_gene2896, Tp57577_TGAC_v2_gene28962, Tp57577_TGAC_v2_gene2897, Tp57577_TGAC_v2_gene2898,
Tp57577_TGAC_v2_gene28984, Tp57577_TGAC_v2_gene29004, Tp57577_TGAC_v2_gene29009, Tp57577_TGAC_v2_gene29021, Tp57577_TGAC_v2_gene29028, Tp57577_TGAC_v2_gene29039, Tp57577_TGAC_v2_gene29062, Tp57577_TGAC_v2_gene29071, Tp57577_TGAC_v2_gene29090, Tp57577_TGAC_v2_gene29096, Tp57577_TGAC_v2_gene29105, Tp57577_TGAC_v2_gene29130, Tp57577_TGAC_v2_gene29131, Tp57577_TGAC_v2_gene29137, Tp57577_TGAC_v2_gene29158, Tp57577_TGAC_v2_gene2916, Tp57577_TGAC_v2_gene2918, Tp57577_TGAC_v2_gene29194, Tp57577_TGAC_v2_gene29220, Tp57577_TGAC_v2_gene29240, Tp57577_TGAC_v2_gene29280, Tp57577_TGAC_v2_gene29282, Tp57577_TGAC_v2_gene29284, Tp57577_TGAC_v2_gene29287, Tp57577_TGAC_v2_gene29310,
Tp57577_TGAC_v2_gene29385, Tp57577_TGAC_v2_gene29386, Tp57577_TGAC_v2_gene29396, Tp57577_TGAC_v2_gene29430, Tp57577_TGAC_v2_gene29431, Tp57577_TGAC_v2_gene29432, Tp57577_TGAC_v2_gene29436, Tp57577_TGAC_v2_gene29448, Tp57577_TGAC_v2_gene29449, Tp57577_TGAC_v2_gene2946, Tp57577_TGAC_v2_gene29461, Tp57577_TGAC_v2_gene29465, Tp57577_TGAC_v2_gene29471, Tp57577_TGAC_v2_gene29506, Tp57577_TGAC_v2_gene29517, Tp57577_TGAC_v2_gene2954, Tp57577_TGAC_v2_gene29550, Tp57577_TGAC_v2_gene29559, Tp57577_TGAC_v2_gene29572, Tp57577_TGAC_v2_gene29591, Tp57577_TGAC_v2_gene29609, Tp57577_TGAC_v2_gene29622, Tp57577_TGAC_v2_gene29623, Tp57577_TGAC_v2_gene29633, Tp57577_TGAC_v2_gene29655,
Tp57577_TGAC_v2_gene29663, Tp57577_TGAC_v2_gene29664, Tp57577_TGAC_v2_gene29713, Tp57577_TGAC_v2_gene29721, Tp57577_TGAC_v2_gene29737, Tp57577_TGAC_v2_gene29764, Tp57577_TGAC_v2_gene29767, Tp57577_TGAC_v2_gene29784, Tp57577_TGAC_v2_gene29791, Tp57577_TGAC_v2_gene29801, Tp57577_TGAC_v2_gene29810, Tp57577_TGAC_v2_gene29834, Tp57577_TGAC_v2_gene29837, Tp57577_TGAC_v2_gene29839, Tp57577_TGAC_v2_gene29887, Tp57577_TGAC_v2_gene29897, Tp57577_TGAC_v2_gene29899, Tp57577_TGAC_v2_gene29906, Tp57577_TGAC_v2_gene29913, Tp57577_TGAC_v2_gene29940, Tp57577_TGAC_v2_gene29945, Tp57577_TGAC_v2_gene29946, Tp57577_TGAC_v2_gene30039, Tp57577_TGAC_v2_gene30059, Tp57577_TGAC_v2_gene3008,
Tp57577_TGAC_v2_gene30087, Tp57577_TGAC_v2_gene30099, Tp57577_TGAC_v2_gene30117, Tp57577_TGAC_v2_gene30118, Tp57577_TGAC_v2_gene3012, Tp57577_TGAC_v2_gene30121, Tp57577_TGAC_v2_gene30143, Tp57577_TGAC_v2_gene30203, Tp57577_TGAC_v2_gene30212, Tp57577_TGAC_v2_gene3024, Tp57577_TGAC_v2_gene30254, Tp57577_TGAC_v2_gene30297, Tp57577_TGAC_v2_gene30298, Tp57577_TGAC_v2_gene30319, Tp57577_TGAC_v2_gene30331, Tp57577_TGAC_v2_gene30356, Tp57577_TGAC_v2_gene30364, Tp57577_TGAC_v2_gene30402, Tp57577_TGAC_v2_gene3041, Tp57577_TGAC_v2_gene30425, Tp57577_TGAC_v2_gene30452, Tp57577_TGAC_v2_gene30480, Tp57577_TGAC_v2_gene30503, Tp57577_TGAC_v2_gene30519, Tp57577_TGAC_v2_gene30548,
Tp57577_TGAC_v2_gene30554, Tp57577_TGAC_v2_gene30563, Tp57577_TGAC_v2_gene30599, Tp57577_TGAC_v2_gene30629, Tp57577_TGAC_v2_gene30645, Tp57577_TGAC_v2_gene30648, Tp57577_TGAC_v2_gene30675, Tp57577_TGAC_v2_gene30692, Tp57577_TGAC_v2_gene30707, Tp57577_TGAC_v2_gene30708, Tp57577_TGAC_v2_gene30731, Tp57577_TGAC_v2_gene30751, Tp57577_TGAC_v2_gene30756, Tp57577_TGAC_v2_gene30779, Tp57577_TGAC_v2_gene30801, Tp57577_TGAC_v2_gene30830, Tp57577_TGAC_v2_gene30831, Tp57577_TGAC_v2_gene30854, Tp57577_TGAC_v2_gene30865, Tp57577_TGAC_v2_gene30877, Tp57577_TGAC_v2_gene30883, Tp57577_TGAC_v2_gene30886, Tp57577_TGAC_v2_gene309, Tp57577_TGAC_v2_gene30901, Tp57577_TGAC_v2_gene30906,
Tp57577_TGAC_v2_gene30922, Tp57577_TGAC_v2_gene30935, Tp57577_TGAC_v2_gene30954, Tp57577_TGAC_v2_gene30962, Tp57577_TGAC_v2_gene30990, Tp57577_TGAC_v2_gene30992, Tp57577_TGAC_v2_gene31008, Tp57577_TGAC_v2_gene31010, Tp57577_TGAC_v2_gene31013, Tp57577_TGAC_v2_gene31015, Tp57577_TGAC_v2_gene31044, Tp57577_TGAC_v2_gene31081, Tp57577_TGAC_v2_gene31101, Tp57577_TGAC_v2_gene31121, Tp57577_TGAC_v2_gene31159, Tp57577_TGAC_v2_gene31172, Tp57577_TGAC_v2_gene31176, Tp57577_TGAC_v2_gene31186, Tp57577_TGAC_v2_gene31198, Tp57577_TGAC_v2_gene31216, Tp57577_TGAC_v2_gene31218, Tp57577_TGAC_v2_gene3122, Tp57577_TGAC_v2_gene31220, Tp57577_TGAC_v2_gene31225, Tp57577_TGAC_v2_gene31227,
Tp57577_TGAC_v2_gene3123, Tp57577_TGAC_v2_gene31255, Tp57577_TGAC_v2_gene31267, Tp57577_TGAC_v2_gene31279, Tp57577_TGAC_v2_gene31284, Tp57577_TGAC_v2_gene31287, Tp57577_TGAC_v2_gene31330, Tp57577_TGAC_v2_gene31337, Tp57577_TGAC_v2_gene31372, Tp57577_TGAC_v2_gene31373, Tp57577_TGAC_v2_gene31395, Tp57577_TGAC_v2_gene31404, Tp57577_TGAC_v2_gene31414, Tp57577_TGAC_v2_gene31418, Tp57577_TGAC_v2_gene31449, Tp57577_TGAC_v2_gene31503, Tp57577_TGAC_v2_gene31525, Tp57577_TGAC_v2_gene3153, Tp57577_TGAC_v2_gene31545, Tp57577_TGAC_v2_gene31553, Tp57577_TGAC_v2_gene31568, Tp57577_TGAC_v2_gene31601, Tp57577_TGAC_v2_gene31624, Tp57577_TGAC_v2_gene31656, Tp57577_TGAC_v2_gene31659,
Tp57577_TGAC_v2_gene31678, Tp57577_TGAC_v2_gene31697, Tp57577_TGAC_v2_gene31700, Tp57577_TGAC_v2_gene31739, Tp57577_TGAC_v2_gene31753, Tp57577_TGAC_v2_gene31759, Tp57577_TGAC_v2_gene31766, Tp57577_TGAC_v2_gene318, Tp57577_TGAC_v2_gene31806, Tp57577_TGAC_v2_gene31813, Tp57577_TGAC_v2_gene31818, Tp57577_TGAC_v2_gene31850, Tp57577_TGAC_v2_gene31871, Tp57577_TGAC_v2_gene31893, Tp57577_TGAC_v2_gene3190, Tp57577_TGAC_v2_gene31942, Tp57577_TGAC_v2_gene31954, Tp57577_TGAC_v2_gene31995, Tp57577_TGAC_v2_gene32069, Tp57577_TGAC_v2_gene3207, Tp57577_TGAC_v2_gene32076, Tp57577_TGAC_v2_gene32132, Tp57577_TGAC_v2_gene32136, Tp57577_TGAC_v2_gene32145, Tp57577_TGAC_v2_gene32156,
Tp57577_TGAC_v2_gene32188, Tp57577_TGAC_v2_gene32200, Tp57577_TGAC_v2_gene32216, Tp57577_TGAC_v2_gene32247, Tp57577_TGAC_v2_gene32251, Tp57577_TGAC_v2_gene32252, Tp57577_TGAC_v2_gene32276, Tp57577_TGAC_v2_gene32287, Tp57577_TGAC_v2_gene3229, Tp57577_TGAC_v2_gene32309, Tp57577_TGAC_v2_gene32348, Tp57577_TGAC_v2_gene32355, Tp57577_TGAC_v2_gene32364, Tp57577_TGAC_v2_gene32372, Tp57577_TGAC_v2_gene32375, Tp57577_TGAC_v2_gene3240, Tp57577_TGAC_v2_gene32415, Tp57577_TGAC_v2_gene32419, Tp57577_TGAC_v2_gene32425, Tp57577_TGAC_v2_gene32460, Tp57577_TGAC_v2_gene32478, Tp57577_TGAC_v2_gene32523, Tp57577_TGAC_v2_gene32533, Tp57577_TGAC_v2_gene3255, Tp57577_TGAC_v2_gene32576,
Tp57577_TGAC_v2_gene32583, Tp57577_TGAC_v2_gene32599, Tp57577_TGAC_v2_gene32611, Tp57577_TGAC_v2_gene32616, Tp57577_TGAC_v2_gene32629, Tp57577_TGAC_v2_gene32651, Tp57577_TGAC_v2_gene32653, Tp57577_TGAC_v2_gene32663, Tp57577_TGAC_v2_gene32672, Tp57577_TGAC_v2_gene32693, Tp57577_TGAC_v2_gene32750, Tp57577_TGAC_v2_gene32758, Tp57577_TGAC_v2_gene32784, Tp57577_TGAC_v2_gene32795, Tp57577_TGAC_v2_gene32803, Tp57577_TGAC_v2_gene32822, Tp57577_TGAC_v2_gene32835, Tp57577_TGAC_v2_gene32849, Tp57577_TGAC_v2_gene32850, Tp57577_TGAC_v2_gene32861, Tp57577_TGAC_v2_gene32864, Tp57577_TGAC_v2_gene32944, Tp57577_TGAC_v2_gene32959, Tp57577_TGAC_v2_gene32963, Tp57577_TGAC_v2_gene32973,
Tp57577_TGAC_v2_gene330, Tp57577_TGAC_v2_gene33005, Tp57577_TGAC_v2_gene33007, Tp57577_TGAC_v2_gene33016, Tp57577_TGAC_v2_gene33042, Tp57577_TGAC_v2_gene33050, Tp57577_TGAC_v2_gene3306, Tp57577_TGAC_v2_gene33073, Tp57577_TGAC_v2_gene33094, Tp57577_TGAC_v2_gene33102, Tp57577_TGAC_v2_gene33106, Tp57577_TGAC_v2_gene33113, Tp57577_TGAC_v2_gene33130, Tp57577_TGAC_v2_gene33132, Tp57577_TGAC_v2_gene33157, Tp57577_TGAC_v2_gene33171, Tp57577_TGAC_v2_gene3318, Tp57577_TGAC_v2_gene33191, Tp57577_TGAC_v2_gene33205, Tp57577_TGAC_v2_gene33211, Tp57577_TGAC_v2_gene33217, Tp57577_TGAC_v2_gene33225, Tp57577_TGAC_v2_gene33230, Tp57577_TGAC_v2_gene33231, Tp57577_TGAC_v2_gene33232,
Tp57577_TGAC_v2_gene33246, Tp57577_TGAC_v2_gene33290, Tp57577_TGAC_v2_gene3330, Tp57577_TGAC_v2_gene33340, Tp57577_TGAC_v2_gene33341, Tp57577_TGAC_v2_gene33380, Tp57577_TGAC_v2_gene33384, Tp57577_TGAC_v2_gene33385, Tp57577_TGAC_v2_gene3341, Tp57577_TGAC_v2_gene33411, Tp57577_TGAC_v2_gene33415, Tp57577_TGAC_v2_gene33429, Tp57577_TGAC_v2_gene33430, Tp57577_TGAC_v2_gene33436, Tp57577_TGAC_v2_gene33491, Tp57577_TGAC_v2_gene33582, Tp57577_TGAC_v2_gene33607, Tp57577_TGAC_v2_gene3365, Tp57577_TGAC_v2_gene33664, Tp57577_TGAC_v2_gene33686, Tp57577_TGAC_v2_gene3372, Tp57577_TGAC_v2_gene33764, Tp57577_TGAC_v2_gene33776, Tp57577_TGAC_v2_gene33791, Tp57577_TGAC_v2_gene33793,
Tp57577_TGAC_v2_gene338, Tp57577_TGAC_v2_gene33819, Tp57577_TGAC_v2_gene33823, Tp57577_TGAC_v2_gene33864, Tp57577_TGAC_v2_gene33867, Tp57577_TGAC_v2_gene33887, Tp57577_TGAC_v2_gene33907, Tp57577_TGAC_v2_gene33929, Tp57577_TGAC_v2_gene33934, Tp57577_TGAC_v2_gene33947, Tp57577_TGAC_v2_gene33948, Tp57577_TGAC_v2_gene33949, Tp57577_TGAC_v2_gene33969, Tp57577_TGAC_v2_gene33980, Tp57577_TGAC_v2_gene33985, Tp57577_TGAC_v2_gene34009, Tp57577_TGAC_v2_gene34051, Tp57577_TGAC_v2_gene3409, Tp57577_TGAC_v2_gene34135, Tp57577_TGAC_v2_gene34145, Tp57577_TGAC_v2_gene34181, Tp57577_TGAC_v2_gene34188, Tp57577_TGAC_v2_gene34209, Tp57577_TGAC_v2_gene34212, Tp57577_TGAC_v2_gene34219,
Tp57577_TGAC_v2_gene34229, Tp57577_TGAC_v2_gene34230, Tp57577_TGAC_v2_gene34241, Tp57577_TGAC_v2_gene34245, Tp57577_TGAC_v2_gene34254, Tp57577_TGAC_v2_gene34260, Tp57577_TGAC_v2_gene34287, Tp57577_TGAC_v2_gene34296, Tp57577_TGAC_v2_gene34305, Tp57577_TGAC_v2_gene34315, Tp57577_TGAC_v2_gene34369, Tp57577_TGAC_v2_gene34392, Tp57577_TGAC_v2_gene34399, Tp57577_TGAC_v2_gene344, Tp57577_TGAC_v2_gene3441, Tp57577_TGAC_v2_gene34410, Tp57577_TGAC_v2_gene34414, Tp57577_TGAC_v2_gene34423, Tp57577_TGAC_v2_gene34436, Tp57577_TGAC_v2_gene34450, Tp57577_TGAC_v2_gene34461, Tp57577_TGAC_v2_gene34465, Tp57577_TGAC_v2_gene34470, Tp57577_TGAC_v2_gene34480, Tp57577_TGAC_v2_gene34495,
Tp57577_TGAC_v2_gene34502, Tp57577_TGAC_v2_gene34526, Tp57577_TGAC_v2_gene34552, Tp57577_TGAC_v2_gene34621, Tp57577_TGAC_v2_gene34640, Tp57577_TGAC_v2_gene34687, Tp57577_TGAC_v2_gene347, Tp57577_TGAC_v2_gene34703, Tp57577_TGAC_v2_gene34711, Tp57577_TGAC_v2_gene34728, Tp57577_TGAC_v2_gene34741, Tp57577_TGAC_v2_gene34748, Tp57577_TGAC_v2_gene34749, Tp57577_TGAC_v2_gene34753, Tp57577_TGAC_v2_gene34771, Tp57577_TGAC_v2_gene34805, Tp57577_TGAC_v2_gene34816, Tp57577_TGAC_v2_gene34826, Tp57577_TGAC_v2_gene34827, Tp57577_TGAC_v2_gene34860, Tp57577_TGAC_v2_gene34888, Tp57577_TGAC_v2_gene34928, Tp57577_TGAC_v2_gene35017, Tp57577_TGAC_v2_gene35169, Tp57577_TGAC_v2_gene35213,
Tp57577_TGAC_v2_gene3522, Tp57577_TGAC_v2_gene35226, Tp57577_TGAC_v2_gene3523, Tp57577_TGAC_v2_gene35233, Tp57577_TGAC_v2_gene35255, Tp57577_TGAC_v2_gene35262, Tp57577_TGAC_v2_gene35263, Tp57577_TGAC_v2_gene35265, Tp57577_TGAC_v2_gene35269, Tp57577_TGAC_v2_gene3527, Tp57577_TGAC_v2_gene35278, Tp57577_TGAC_v2_gene35297, Tp57577_TGAC_v2_gene35308, Tp57577_TGAC_v2_gene35323, Tp57577_TGAC_v2_gene35392, Tp57577_TGAC_v2_gene35408, Tp57577_TGAC_v2_gene35431, Tp57577_TGAC_v2_gene35439, Tp57577_TGAC_v2_gene3544, Tp57577_TGAC_v2_gene35462, Tp57577_TGAC_v2_gene35501, Tp57577_TGAC_v2_gene35516, Tp57577_TGAC_v2_gene3559, Tp57577_TGAC_v2_gene35605, Tp57577_TGAC_v2_gene35606,
Tp57577_TGAC_v2_gene35612, Tp57577_TGAC_v2_gene35622, Tp57577_TGAC_v2_gene35672, Tp57577_TGAC_v2_gene35683, Tp57577_TGAC_v2_gene35697, Tp57577_TGAC_v2_gene35700, Tp57577_TGAC_v2_gene35705, Tp57577_TGAC_v2_gene35709, Tp57577_TGAC_v2_gene35729, Tp57577_TGAC_v2_gene35739, Tp57577_TGAC_v2_gene35752, Tp57577_TGAC_v2_gene35762, Tp57577_TGAC_v2_gene35765, Tp57577_TGAC_v2_gene35768, Tp57577_TGAC_v2_gene35803, Tp57577_TGAC_v2_gene35814, Tp57577_TGAC_v2_gene35815, Tp57577_TGAC_v2_gene3582, Tp57577_TGAC_v2_gene35836, Tp57577_TGAC_v2_gene3585, Tp57577_TGAC_v2_gene35851, Tp57577_TGAC_v2_gene35872, Tp57577_TGAC_v2_gene3588, Tp57577_TGAC_v2_gene35899, Tp57577_TGAC_v2_gene35910,
Tp57577_TGAC_v2_gene35930, Tp57577_TGAC_v2_gene35938, Tp57577_TGAC_v2_gene35959, Tp57577_TGAC_v2_gene3597, Tp57577_TGAC_v2_gene35991, Tp57577_TGAC_v2_gene36024, Tp57577_TGAC_v2_gene36031, Tp57577_TGAC_v2_gene36034, Tp57577_TGAC_v2_gene36069, Tp57577_TGAC_v2_gene36070, Tp57577_TGAC_v2_gene36071, Tp57577_TGAC_v2_gene36088, Tp57577_TGAC_v2_gene36103, Tp57577_TGAC_v2_gene3612, Tp57577_TGAC_v2_gene36124, Tp57577_TGAC_v2_gene36127, Tp57577_TGAC_v2_gene36130, Tp57577_TGAC_v2_gene3614, Tp57577_TGAC_v2_gene36188, Tp57577_TGAC_v2_gene36206, Tp57577_TGAC_v2_gene36212, Tp57577_TGAC_v2_gene36217, Tp57577_TGAC_v2_gene36226, Tp57577_TGAC_v2_gene36231, Tp57577_TGAC_v2_gene36273,
Tp57577_TGAC_v2_gene36306, Tp57577_TGAC_v2_gene36310, Tp57577_TGAC_v2_gene3634, Tp57577_TGAC_v2_gene36401, Tp57577_TGAC_v2_gene36411, Tp57577_TGAC_v2_gene36416, Tp57577_TGAC_v2_gene36418, Tp57577_TGAC_v2_gene36428, Tp57577_TGAC_v2_gene36429, Tp57577_TGAC_v2_gene36436, Tp57577_TGAC_v2_gene36454, Tp57577_TGAC_v2_gene36473, Tp57577_TGAC_v2_gene36484, Tp57577_TGAC_v2_gene36495, Tp57577_TGAC_v2_gene36497, Tp57577_TGAC_v2_gene36501, Tp57577_TGAC_v2_gene36519, Tp57577_TGAC_v2_gene36561, Tp57577_TGAC_v2_gene3658, Tp57577_TGAC_v2_gene36586, Tp57577_TGAC_v2_gene36602, Tp57577_TGAC_v2_gene3667, Tp57577_TGAC_v2_gene36692, Tp57577_TGAC_v2_gene36696, Tp57577_TGAC_v2_gene36718,
Tp57577_TGAC_v2_gene36728, Tp57577_TGAC_v2_gene36736, Tp57577_TGAC_v2_gene36740, Tp57577_TGAC_v2_gene36795, Tp57577_TGAC_v2_gene36801, Tp57577_TGAC_v2_gene36813, Tp57577_TGAC_v2_gene36885, Tp57577_TGAC_v2_gene36892, Tp57577_TGAC_v2_gene36923, Tp57577_TGAC_v2_gene36949, Tp57577_TGAC_v2_gene36955, Tp57577_TGAC_v2_gene36974, Tp57577_TGAC_v2_gene36983, Tp57577_TGAC_v2_gene36994, Tp57577_TGAC_v2_gene36995, Tp57577_TGAC_v2_gene37011, Tp57577_TGAC_v2_gene37034, Tp57577_TGAC_v2_gene3704, Tp57577_TGAC_v2_gene37045, Tp57577_TGAC_v2_gene37064, Tp57577_TGAC_v2_gene37066, Tp57577_TGAC_v2_gene3707, Tp57577_TGAC_v2_gene3708, Tp57577_TGAC_v2_gene3713, Tp57577_TGAC_v2_gene37138,
Tp57577_TGAC_v2_gene37162, Tp57577_TGAC_v2_gene37168, Tp57577_TGAC_v2_gene37197, Tp57577_TGAC_v2_gene37214, Tp57577_TGAC_v2_gene37215, Tp57577_TGAC_v2_gene37238, Tp57577_TGAC_v2_gene37249, Tp57577_TGAC_v2_gene37266, Tp57577_TGAC_v2_gene37339, Tp57577_TGAC_v2_gene37387, Tp57577_TGAC_v2_gene37390, Tp57577_TGAC_v2_gene37393, Tp57577_TGAC_v2_gene37428, Tp57577_TGAC_v2_gene37434, Tp57577_TGAC_v2_gene37443, Tp57577_TGAC_v2_gene37460, Tp57577_TGAC_v2_gene37483, Tp57577_TGAC_v2_gene37494, Tp57577_TGAC_v2_gene37542, Tp57577_TGAC_v2_gene37557, Tp57577_TGAC_v2_gene37558, Tp57577_TGAC_v2_gene37562, Tp57577_TGAC_v2_gene37609, Tp57577_TGAC_v2_gene37644, Tp57577_TGAC_v2_gene37652,
Tp57577_TGAC_v2_gene37657, Tp57577_TGAC_v2_gene37661, Tp57577_TGAC_v2_gene3769, Tp57577_TGAC_v2_gene37708, Tp57577_TGAC_v2_gene37741, Tp57577_TGAC_v2_gene37759, Tp57577_TGAC_v2_gene3779, Tp57577_TGAC_v2_gene37824, Tp57577_TGAC_v2_gene37870, Tp57577_TGAC_v2_gene37883, Tp57577_TGAC_v2_gene37892, Tp57577_TGAC_v2_gene37943, Tp57577_TGAC_v2_gene37951, Tp57577_TGAC_v2_gene37954, Tp57577_TGAC_v2_gene37970, Tp57577_TGAC_v2_gene38006, Tp57577_TGAC_v2_gene38016, Tp57577_TGAC_v2_gene3802, Tp57577_TGAC_v2_gene38023, Tp57577_TGAC_v2_gene38033, Tp57577_TGAC_v2_gene38086, Tp57577_TGAC_v2_gene38102, Tp57577_TGAC_v2_gene38116, Tp57577_TGAC_v2_gene38150, Tp57577_TGAC_v2_gene38160,
Tp57577_TGAC_v2_gene3819, Tp57577_TGAC_v2_gene38202, Tp57577_TGAC_v2_gene3821, Tp57577_TGAC_v2_gene38215, Tp57577_TGAC_v2_gene38225, Tp57577_TGAC_v2_gene38234, Tp57577_TGAC_v2_gene38248, Tp57577_TGAC_v2_gene38289, Tp57577_TGAC_v2_gene38307, Tp57577_TGAC_v2_gene3832, Tp57577_TGAC_v2_gene38327, Tp57577_TGAC_v2_gene38342, Tp57577_TGAC_v2_gene38427, Tp57577_TGAC_v2_gene3843, Tp57577_TGAC_v2_gene38459, Tp57577_TGAC_v2_gene38464, Tp57577_TGAC_v2_gene38486, Tp57577_TGAC_v2_gene38505, Tp57577_TGAC_v2_gene38519, Tp57577_TGAC_v2_gene38540, Tp57577_TGAC_v2_gene3856, Tp57577_TGAC_v2_gene38567, Tp57577_TGAC_v2_gene38577, Tp57577_TGAC_v2_gene38600, Tp57577_TGAC_v2_gene38608,
Tp57577_TGAC_v2_gene38609, Tp57577_TGAC_v2_gene38618, Tp57577_TGAC_v2_gene38651, Tp57577_TGAC_v2_gene38682, Tp57577_TGAC_v2_gene38684, Tp57577_TGAC_v2_gene38714, Tp57577_TGAC_v2_gene3872, Tp57577_TGAC_v2_gene3874, Tp57577_TGAC_v2_gene38742, Tp57577_TGAC_v2_gene38745, Tp57577_TGAC_v2_gene38757, Tp57577_TGAC_v2_gene38771, Tp57577_TGAC_v2_gene38793, Tp57577_TGAC_v2_gene3881, Tp57577_TGAC_v2_gene38810, Tp57577_TGAC_v2_gene38825, Tp57577_TGAC_v2_gene38855, Tp57577_TGAC_v2_gene38860, Tp57577_TGAC_v2_gene38871, Tp57577_TGAC_v2_gene38896, Tp57577_TGAC_v2_gene38933, Tp57577_TGAC_v2_gene38936, Tp57577_TGAC_v2_gene38978, Tp57577_TGAC_v2_gene38979, Tp57577_TGAC_v2_gene38981,
Tp57577_TGAC_v2_gene39049, Tp57577_TGAC_v2_gene39057, Tp57577_TGAC_v2_gene39083, Tp57577_TGAC_v2_gene39108, Tp57577_TGAC_v2_gene3911, Tp57577_TGAC_v2_gene39124, Tp57577_TGAC_v2_gene39133, Tp57577_TGAC_v2_gene39136, Tp57577_TGAC_v2_gene39139, Tp57577_TGAC_v2_gene39141, Tp57577_TGAC_v2_gene39148, Tp57577_TGAC_v2_gene39150, Tp57577_TGAC_v2_gene39162, Tp57577_TGAC_v2_gene39166, Tp57577_TGAC_v2_gene39168, Tp57577_TGAC_v2_gene39173, Tp57577_TGAC_v2_gene39185, Tp57577_TGAC_v2_gene39232, Tp57577_TGAC_v2_gene39255, Tp57577_TGAC_v2_gene39299, Tp57577_TGAC_v2_gene39323, Tp57577_TGAC_v2_gene39326, Tp57577_TGAC_v2_gene39327, Tp57577_TGAC_v2_gene39333, Tp57577_TGAC_v2_gene39339,
Tp57577_TGAC_v2_gene39341, Tp57577_TGAC_v2_gene3935, Tp57577_TGAC_v2_gene39370, Tp57577_TGAC_v2_gene39380, Tp57577_TGAC_v2_gene39397, Tp57577_TGAC_v2_gene39416, Tp57577_TGAC_v2_gene39417, Tp57577_TGAC_v2_gene39445, Tp57577_TGAC_v2_gene39471, Tp57577_TGAC_v2_gene39494, Tp57577_TGAC_v2_gene39504, Tp57577_TGAC_v2_gene39518, Tp57577_TGAC_v2_gene39522, Tp57577_TGAC_v2_gene39533, Tp57577_TGAC_v2_gene39550, Tp57577_TGAC_v2_gene39562, Tp57577_TGAC_v2_gene39600, Tp57577_TGAC_v2_gene3962, Tp57577_TGAC_v2_gene39657, Tp57577_TGAC_v2_gene39659, Tp57577_TGAC_v2_gene39663, Tp57577_TGAC_v2_gene39685, Tp57577_TGAC_v2_gene39687, Tp57577_TGAC_v2_gene39690, Tp57577_TGAC_v2_gene39692,
Tp57577_TGAC_v2_gene39709, Tp57577_TGAC_v2_gene3971, Tp57577_TGAC_v2_gene39722, Tp57577_TGAC_v2_gene39783, Tp57577_TGAC_v2_gene39797, Tp57577_TGAC_v2_gene39802, Tp57577_TGAC_v2_gene39805, Tp57577_TGAC_v2_gene39848, Tp57577_TGAC_v2_gene39856, Tp57577_TGAC_v2_gene3986, Tp57577_TGAC_v2_gene39860, Tp57577_TGAC_v2_gene39864, Tp57577_TGAC_v2_gene39882, Tp57577_TGAC_v2_gene39897, Tp57577_TGAC_v2_gene39901, Tp57577_TGAC_v2_gene39931, Tp57577_TGAC_v2_gene39944, Tp57577_TGAC_v2_gene39948, Tp57577_TGAC_v2_gene39981, Tp57577_TGAC_v2_gene39983, Tp57577_TGAC_v2_gene4001, Tp57577_TGAC_v2_gene40024, Tp57577_TGAC_v2_gene40033, Tp57577_TGAC_v2_gene40091, Tp57577_TGAC_v2_gene40092,
Tp57577_TGAC_v2_gene401, Tp57577_TGAC_v2_gene40146, Tp57577_TGAC_v2_gene4015, Tp57577_TGAC_v2_gene40152, Tp57577_TGAC_v2_gene40159, Tp57577_TGAC_v2_gene40163, Tp57577_TGAC_v2_gene40172, Tp57577_TGAC_v2_gene40182, Tp57577_TGAC_v2_gene40191, Tp57577_TGAC_v2_gene40208, Tp57577_TGAC_v2_gene40211, Tp57577_TGAC_v2_gene40225, Tp57577_TGAC_v2_gene40237, Tp57577_TGAC_v2_gene40243, Tp57577_TGAC_v2_gene40246, Tp57577_TGAC_v2_gene40297, Tp57577_TGAC_v2_gene40308, Tp57577_TGAC_v2_gene40309, Tp57577_TGAC_v2_gene40313, Tp57577_TGAC_v2_gene40321, Tp57577_TGAC_v2_gene40325, Tp57577_TGAC_v2_gene40362, Tp57577_TGAC_v2_gene40373, Tp57577_TGAC_v2_gene40381, Tp57577_TGAC_v2_gene40398,
Tp57577_TGAC_v2_gene40411, Tp57577_TGAC_v2_gene40419, Tp57577_TGAC_v2_gene40432, Tp57577_TGAC_v2_gene40436, Tp57577_TGAC_v2_gene40459, Tp57577_TGAC_v2_gene40488, Tp57577_TGAC_v2_gene4049, Tp57577_TGAC_v2_gene40501, Tp57577_TGAC_v2_gene40557, Tp57577_TGAC_v2_gene40567, Tp57577_TGAC_v2_gene40579, Tp57577_TGAC_v2_gene40609, Tp57577_TGAC_v2_gene40619, Tp57577_TGAC_v2_gene4064, Tp57577_TGAC_v2_gene4066, Tp57577_TGAC_v2_gene40672, Tp57577_TGAC_v2_gene40681, Tp57577_TGAC_v2_gene40713, Tp57577_TGAC_v2_gene40758, Tp57577_TGAC_v2_gene4076, Tp57577_TGAC_v2_gene40766, Tp57577_TGAC_v2_gene40803, Tp57577_TGAC_v2_gene40807, Tp57577_TGAC_v2_gene40817, Tp57577_TGAC_v2_gene4082,
Tp57577_TGAC_v2_gene40862, Tp57577_TGAC_v2_gene4096, Tp57577_TGAC_v2_gene4127, Tp57577_TGAC_v2_gene4129, Tp57577_TGAC_v2_gene4137, Tp57577_TGAC_v2_gene4147, Tp57577_TGAC_v2_gene4159, Tp57577_TGAC_v2_gene4183, Tp57577_TGAC_v2_gene4203, Tp57577_TGAC_v2_gene4214, Tp57577_TGAC_v2_gene4219, Tp57577_TGAC_v2_gene422, Tp57577_TGAC_v2_gene4266, Tp57577_TGAC_v2_gene4272, Tp57577_TGAC_v2_gene4278, Tp57577_TGAC_v2_gene4280, Tp57577_TGAC_v2_gene431, Tp57577_TGAC_v2_gene4332, Tp57577_TGAC_v2_gene435, Tp57577_TGAC_v2_gene4355, Tp57577_TGAC_v2_gene4383, Tp57577_TGAC_v2_gene4399, Tp57577_TGAC_v2_gene441, Tp57577_TGAC_v2_gene4503, Tp57577_TGAC_v2_gene4547,
Tp57577_TGAC_v2_gene4548, Tp57577_TGAC_v2_gene4558, Tp57577_TGAC_v2_gene4586, Tp57577_TGAC_v2_gene4622, Tp57577_TGAC_v2_gene4640, Tp57577_TGAC_v2_gene4641, Tp57577_TGAC_v2_gene4672, Tp57577_TGAC_v2_gene4680, Tp57577_TGAC_v2_gene4681, Tp57577_TGAC_v2_gene4695, Tp57577_TGAC_v2_gene472, Tp57577_TGAC_v2_gene4757, Tp57577_TGAC_v2_gene476, Tp57577_TGAC_v2_gene4761, Tp57577_TGAC_v2_gene4762, Tp57577_TGAC_v2_gene4772, Tp57577_TGAC_v2_gene4774, Tp57577_TGAC_v2_gene4779, Tp57577_TGAC_v2_gene4801, Tp57577_TGAC_v2_gene4830, Tp57577_TGAC_v2_gene4835, Tp57577_TGAC_v2_gene4853, Tp57577_TGAC_v2_gene4863, Tp57577_TGAC_v2_gene4864, Tp57577_TGAC_v2_gene4866,
Tp57577_TGAC_v2_gene4877, Tp57577_TGAC_v2_gene4890, Tp57577_TGAC_v2_gene4891, Tp57577_TGAC_v2_gene4893, Tp57577_TGAC_v2_gene4941, Tp57577_TGAC_v2_gene4960, Tp57577_TGAC_v2_gene4962, Tp57577_TGAC_v2_gene4971, Tp57577_TGAC_v2_gene4994, Tp57577_TGAC_v2_gene5019, Tp57577_TGAC_v2_gene5028, Tp57577_TGAC_v2_gene5060, Tp57577_TGAC_v2_gene5095, Tp57577_TGAC_v2_gene5128, Tp57577_TGAC_v2_gene5129, Tp57577_TGAC_v2_gene5153, Tp57577_TGAC_v2_gene5163, Tp57577_TGAC_v2_gene5164, Tp57577_TGAC_v2_gene5166, Tp57577_TGAC_v2_gene5171, Tp57577_TGAC_v2_gene5172, Tp57577_TGAC_v2_gene5177, Tp57577_TGAC_v2_gene5191, Tp57577_TGAC_v2_gene5192, Tp57577_TGAC_v2_gene5196,
Tp57577_TGAC_v2_gene520, Tp57577_TGAC_v2_gene5221, Tp57577_TGAC_v2_gene524, Tp57577_TGAC_v2_gene5250, Tp57577_TGAC_v2_gene5257, Tp57577_TGAC_v2_gene5260, Tp57577_TGAC_v2_gene528, Tp57577_TGAC_v2_gene5294, Tp57577_TGAC_v2_gene5302, Tp57577_TGAC_v2_gene531, Tp57577_TGAC_v2_gene5312, Tp57577_TGAC_v2_gene5323, Tp57577_TGAC_v2_gene5326, Tp57577_TGAC_v2_gene5341, Tp57577_TGAC_v2_gene5349, Tp57577_TGAC_v2_gene5351, Tp57577_TGAC_v2_gene5362, Tp57577_TGAC_v2_gene5365, Tp57577_TGAC_v2_gene5367, Tp57577_TGAC_v2_gene5374, Tp57577_TGAC_v2_gene5396, Tp57577_TGAC_v2_gene5420, Tp57577_TGAC_v2_gene5442, Tp57577_TGAC_v2_gene5452, Tp57577_TGAC_v2_gene5460,
Tp57577_TGAC_v2_gene5467, Tp57577_TGAC_v2_gene5477, Tp57577_TGAC_v2_gene5502, Tp57577_TGAC_v2_gene5512, Tp57577_TGAC_v2_gene5515, Tp57577_TGAC_v2_gene554, Tp57577_TGAC_v2_gene5561, Tp57577_TGAC_v2_gene5570, Tp57577_TGAC_v2_gene5609, Tp57577_TGAC_v2_gene5622, Tp57577_TGAC_v2_gene5652, Tp57577_TGAC_v2_gene5655, Tp57577_TGAC_v2_gene5660, Tp57577_TGAC_v2_gene5692, Tp57577_TGAC_v2_gene5695, Tp57577_TGAC_v2_gene5696, Tp57577_TGAC_v2_gene5701, Tp57577_TGAC_v2_gene5708, Tp57577_TGAC_v2_gene5723, Tp57577_TGAC_v2_gene5761, Tp57577_TGAC_v2_gene5774, Tp57577_TGAC_v2_gene5784, Tp57577_TGAC_v2_gene5793, Tp57577_TGAC_v2_gene5796, Tp57577_TGAC_v2_gene5819,
Tp57577_TGAC_v2_gene5827, Tp57577_TGAC_v2_gene5869, Tp57577_TGAC_v2_gene5886, Tp57577_TGAC_v2_gene5892, Tp57577_TGAC_v2_gene5895, Tp57577_TGAC_v2_gene5906, Tp57577_TGAC_v2_gene591, Tp57577_TGAC_v2_gene5913, Tp57577_TGAC_v2_gene593, Tp57577_TGAC_v2_gene5939, Tp57577_TGAC_v2_gene5947, Tp57577_TGAC_v2_gene595, Tp57577_TGAC_v2_gene5960, Tp57577_TGAC_v2_gene5971, Tp57577_TGAC_v2_gene5976, Tp57577_TGAC_v2_gene5983, Tp57577_TGAC_v2_gene5991, Tp57577_TGAC_v2_gene6019, Tp57577_TGAC_v2_gene6046, Tp57577_TGAC_v2_gene6057, Tp57577_TGAC_v2_gene6090, Tp57577_TGAC_v2_gene6098, Tp57577_TGAC_v2_gene6113, Tp57577_TGAC_v2_gene6134, Tp57577_TGAC_v2_gene6137,
Tp57577_TGAC_v2_gene6158, Tp57577_TGAC_v2_gene6171, Tp57577_TGAC_v2_gene6176, Tp57577_TGAC_v2_gene618, Tp57577_TGAC_v2_gene6199, Tp57577_TGAC_v2_gene6204, Tp57577_TGAC_v2_gene6207, Tp57577_TGAC_v2_gene6211, Tp57577_TGAC_v2_gene6256, Tp57577_TGAC_v2_gene6257, Tp57577_TGAC_v2_gene6260, Tp57577_TGAC_v2_gene6274, Tp57577_TGAC_v2_gene6307, Tp57577_TGAC_v2_gene6322, Tp57577_TGAC_v2_gene6369, Tp57577_TGAC_v2_gene6376, Tp57577_TGAC_v2_gene6391, Tp57577_TGAC_v2_gene6412, Tp57577_TGAC_v2_gene646, Tp57577_TGAC_v2_gene6528, Tp57577_TGAC_v2_gene6539, Tp57577_TGAC_v2_gene6549, Tp57577_TGAC_v2_gene6562, Tp57577_TGAC_v2_gene6603, Tp57577_TGAC_v2_gene6616,
Tp57577_TGAC_v2_gene6632, Tp57577_TGAC_v2_gene6637, Tp57577_TGAC_v2_gene665, Tp57577_TGAC_v2_gene6695, Tp57577_TGAC_v2_gene67, Tp57577_TGAC_v2_gene6702, Tp57577_TGAC_v2_gene6708, Tp57577_TGAC_v2_gene6716, Tp57577_TGAC_v2_gene6741, Tp57577_TGAC_v2_gene6744, Tp57577_TGAC_v2_gene677, Tp57577_TGAC_v2_gene6793, Tp57577_TGAC_v2_gene6801, Tp57577_TGAC_v2_gene681, Tp57577_TGAC_v2_gene6829, Tp57577_TGAC_v2_gene6840, Tp57577_TGAC_v2_gene6844, Tp57577_TGAC_v2_gene6851, Tp57577_TGAC_v2_gene6875, Tp57577_TGAC_v2_gene6894, Tp57577_TGAC_v2_gene6896, Tp57577_TGAC_v2_gene6911, Tp57577_TGAC_v2_gene694, Tp57577_TGAC_v2_gene697, Tp57577_TGAC_v2_gene6972,
Tp57577_TGAC_v2_gene7008, Tp57577_TGAC_v2_gene7032, Tp57577_TGAC_v2_gene7049, Tp57577_TGAC_v2_gene7083, Tp57577_TGAC_v2_gene709, Tp57577_TGAC_v2_gene7105, Tp57577_TGAC_v2_gene7129, Tp57577_TGAC_v2_gene7131, Tp57577_TGAC_v2_gene7154, Tp57577_TGAC_v2_gene7171, Tp57577_TGAC_v2_gene7185, Tp57577_TGAC_v2_gene719, Tp57577_TGAC_v2_gene7193, Tp57577_TGAC_v2_gene7215, Tp57577_TGAC_v2_gene7235, Tp57577_TGAC_v2_gene7243, Tp57577_TGAC_v2_gene7262, Tp57577_TGAC_v2_gene7264, Tp57577_TGAC_v2_gene7277, Tp57577_TGAC_v2_gene7298, Tp57577_TGAC_v2_gene73, Tp57577_TGAC_v2_gene7314, Tp57577_TGAC_v2_gene7337, Tp57577_TGAC_v2_gene734, Tp57577_TGAC_v2_gene7344,
Tp57577_TGAC_v2_gene7372, Tp57577_TGAC_v2_gene7375, Tp57577_TGAC_v2_gene7423, Tp57577_TGAC_v2_gene7463, Tp57577_TGAC_v2_gene7478, Tp57577_TGAC_v2_gene7492, Tp57577_TGAC_v2_gene7507, Tp57577_TGAC_v2_gene7523, Tp57577_TGAC_v2_gene7564, Tp57577_TGAC_v2_gene7568, Tp57577_TGAC_v2_gene7572, Tp57577_TGAC_v2_gene7587, Tp57577_TGAC_v2_gene7603, Tp57577_TGAC_v2_gene7611, Tp57577_TGAC_v2_gene7613, Tp57577_TGAC_v2_gene7614, Tp57577_TGAC_v2_gene7626, Tp57577_TGAC_v2_gene7636, Tp57577_TGAC_v2_gene7644, Tp57577_TGAC_v2_gene7670, Tp57577_TGAC_v2_gene7722, Tp57577_TGAC_v2_gene7730, Tp57577_TGAC_v2_gene7745, Tp57577_TGAC_v2_gene7753, Tp57577_TGAC_v2_gene7757,
Tp57577_TGAC_v2_gene7789, Tp57577_TGAC_v2_gene7797, Tp57577_TGAC_v2_gene7805, Tp57577_TGAC_v2_gene7812, Tp57577_TGAC_v2_gene7824, Tp57577_TGAC_v2_gene7853, Tp57577_TGAC_v2_gene7890, Tp57577_TGAC_v2_gene7926, Tp57577_TGAC_v2_gene7927, Tp57577_TGAC_v2_gene7949, Tp57577_TGAC_v2_gene7967, Tp57577_TGAC_v2_gene8020, Tp57577_TGAC_v2_gene8033, Tp57577_TGAC_v2_gene8065, Tp57577_TGAC_v2_gene8097, Tp57577_TGAC_v2_gene8109, Tp57577_TGAC_v2_gene8111, Tp57577_TGAC_v2_gene8141, Tp57577_TGAC_v2_gene8164, Tp57577_TGAC_v2_gene8166, Tp57577_TGAC_v2_gene8180, Tp57577_TGAC_v2_gene8194, Tp57577_TGAC_v2_gene8221, Tp57577_TGAC_v2_gene8243, Tp57577_TGAC_v2_gene83,
Tp57577_TGAC_v2_gene8314, Tp57577_TGAC_v2_gene8317, Tp57577_TGAC_v2_gene8338, Tp57577_TGAC_v2_gene8369, Tp57577_TGAC_v2_gene8402, Tp57577_TGAC_v2_gene8418, Tp57577_TGAC_v2_gene8446, Tp57577_TGAC_v2_gene8453, Tp57577_TGAC_v2_gene8457, Tp57577_TGAC_v2_gene8472, Tp57577_TGAC_v2_gene851, Tp57577_TGAC_v2_gene8514, Tp57577_TGAC_v2_gene852, Tp57577_TGAC_v2_gene8524, Tp57577_TGAC_v2_gene8549, Tp57577_TGAC_v2_gene8578, Tp57577_TGAC_v2_gene8581, Tp57577_TGAC_v2_gene8624, Tp57577_TGAC_v2_gene8656, Tp57577_TGAC_v2_gene8671, Tp57577_TGAC_v2_gene868, Tp57577_TGAC_v2_gene8687, Tp57577_TGAC_v2_gene8702, Tp57577_TGAC_v2_gene8710, Tp57577_TGAC_v2_gene8720,
Tp57577_TGAC_v2_gene874, Tp57577_TGAC_v2_gene8762, Tp57577_TGAC_v2_gene8763, Tp57577_TGAC_v2_gene8771, Tp57577_TGAC_v2_gene8797, Tp57577_TGAC_v2_gene8891, Tp57577_TGAC_v2_gene8893, Tp57577_TGAC_v2_gene8912, Tp57577_TGAC_v2_gene8918, Tp57577_TGAC_v2_gene8921, Tp57577_TGAC_v2_gene8948, Tp57577_TGAC_v2_gene8972, Tp57577_TGAC_v2_gene8977, Tp57577_TGAC_v2_gene8983, Tp57577_TGAC_v2_gene899, Tp57577_TGAC_v2_gene9, Tp57577_TGAC_v2_gene9039, Tp57577_TGAC_v2_gene9046, Tp57577_TGAC_v2_gene9086, Tp57577_TGAC_v2_gene9101, Tp57577_TGAC_v2_gene9111, Tp57577_TGAC_v2_gene9115, Tp57577_TGAC_v2_gene9124, Tp57577_TGAC_v2_gene9164, Tp57577_TGAC_v2_gene9168,
Tp57577_TGAC_v2_gene9177, Tp57577_TGAC_v2_gene9188, Tp57577_TGAC_v2_gene9196, Tp57577_TGAC_v2_gene9229, Tp57577_TGAC_v2_gene9232, Tp57577_TGAC_v2_gene9253, Tp57577_TGAC_v2_gene9266, Tp57577_TGAC_v2_gene929, Tp57577_TGAC_v2_gene9297, Tp57577_TGAC_v2_gene930, Tp57577_TGAC_v2_gene9306, Tp57577_TGAC_v2_gene931, Tp57577_TGAC_v2_gene9317, Tp57577_TGAC_v2_gene9353, Tp57577_TGAC_v2_gene9374, Tp57577_TGAC_v2_gene9407, Tp57577_TGAC_v2_gene9431, Tp57577_TGAC_v2_gene9432, Tp57577_TGAC_v2_gene9442, Tp57577_TGAC_v2_gene9473, Tp57577_TGAC_v2_gene9490, Tp57577_TGAC_v2_gene951, Tp57577_TGAC_v2_gene9573, Tp57577_TGAC_v2_gene9584, Tp57577_TGAC_v2_gene9588,
Tp57577_TGAC_v2_gene9598, Tp57577_TGAC_v2_gene9642, Tp57577_TGAC_v2_gene9652, Tp57577_TGAC_v2_gene9669, Tp57577_TGAC_v2_gene967, Tp57577_TGAC_v2_gene9674, Tp57577_TGAC_v2_gene9679, Tp57577_TGAC_v2_gene9691, Tp57577_TGAC_v2_gene9718, Tp57577_TGAC_v2_gene9739, Tp57577_TGAC_v2_gene9744, Tp57577_TGAC_v2_gene979, Tp57577_TGAC_v2_gene9793, Tp57577_TGAC_v2_gene9828, Tp57577_TGAC_v2_gene9829, Tp57577_TGAC_v2_gene9832, Tp57577_TGAC_v2_gene9841, Tp57577_TGAC_v2_gene9856, Tp57577_TGAC_v2_gene9873, Tp57577_TGAC_v2_gene9881, Tp57577_TGAC_v2_gene9883, Tp57577_TGAC_v2_gene9896, Tp57577_TGAC_v2_gene9907, Tp57577_TGAC_v2_gene9913, Tp57577_TGAC_v2_gene9949,
Tp57577_TGAC_v2_gene9963, Tp57577_TGAC_v2_gene9970, Tp57577_TGAC_v2_gene9995
